# Cell wall organisation > cellulose > cellulose-hemicellulose network assembly

Organism: Solanum tuberosum
Source: MapMan bin assignment (Mercator4 v7, UniTato)

Cell wall organisation > cellulose > cellulose-hemicellulose network assembly > regulatory protein *(CTL1/2) (2):
Soltu.DM.09G031790, Soltu.DM.12G002170

Cell wall organisation > cellulose > cellulose-hemicellulose network assembly > regulatory protein *(COBL1/2/++) (18):
Soltu.DM.03G029020, Soltu.DM.03G029050, Soltu.DM.02G030670, Soltu.DM.02G009140, Soltu.DM.03G029040, Soltu.DM.03G029030, Soltu.DM.01G050630, Soltu.DM.02G019850, Soltu.DM.11G015290, Soltu.DM.07G025640, Soltu.DM.09G023850, Soltu.DM.11G015280, Soltu.DM.01G042770, Soltu.DM.03G006810, Soltu.DM.02G030660, Soltu.DM.10G001610, Soltu.DM.01G020300, Soltu.DM.03G006820

Cell wall organisation > cellulose > cellulose-hemicellulose network assembly > regulatory protein *(KOB1/2/3) (7):
Soltu.DM.01G016490, Soltu.DM.01G026190, Soltu.DM.06G001690, Soltu.DM.06G006420, Soltu.DM.09G013690, Soltu.DM.10G028230, Sotub12g017580

Identifier: 21.1.2
Parent bin: Cell wall organisation > cellulose
Child terms with annotated genes: Cell wall organisation > cellulose > cellulose-hemicellulose network assembly > regulatory protein *(CTL1/2) (2); Cell wall organisation > cellulose > cellulose-hemicellulose network assembly > regulatory protein *(COBL1/2/++) (18); Cell wall organisation > cellulose > cellulose-hemicellulose network assembly > regulatory protein *(KOB1/2/3) (7)
